Phenylpropanoid biosynthesis - Thiovibrio sp. Mzg5
KEGG pathway thiv00940
Organism: Thiovibrio sp. Mzg5
Projected from a reference pathway through KEGG orthologs, so not all of it need apply to this organism.
Only part of this genome's gene assignments is listed here.
Class: Metabolism > Biosynthesis of other secondary metabolites

Reactions
- Coniferyl alcohol <=> Guaiacyl lignin (R02596, EC 1.11.1.21). Catalysed by catalase-peroxidase: katG (MDB5_00830).
- Sinapyl alcohol <=> Syringyl lignin (R03919, EC 1.11.1.21). Catalysed by catalase-peroxidase: katG.
- 5-Hydroxyconiferyl alcohol <=> 5-Hydroxy-guaiacyl lignin (R07443, EC 1.11.1.21). Catalysed by catalase-peroxidase: katG.
- 4-Coumaryl alcohol <=> p-Hydroxyphenyl lignin (R04007, EC 1.11.1.21). Catalysed by catalase-peroxidase: katG.
